Pathway: Pinene, camphor and geraniol degradation - Microbacterium paludicola
KEGG pathway mpal00907
Organism: Microbacterium paludicola (Prokaryotes > Bacteria > Actinomycetota > Microbacterium)
Genes are placed on KEGG's reference pathway by orthology. The organism may not use every step.
Class: Metabolism > Metabolism of terpenoids and polyketides

[Reactions]
  7-Methyl-3-oxo-6-octenoyl-CoA => 5-Methylhex-4-enoyl-CoA. 7-Methyl-3-oxo-6-octenoyl-CoA + CoA <=> 5-Methylhex-4-enoyl-CoA + Acetyl-CoA (R08091, EC 2.3.1.16). Catalysed by acetyl-CoA acyltransferase: BO218_04540.
  (2E)-5-Methylhexa-2,4-dienoyl-CoA => 3-Hydroxy-5-methylhex-4-enoyl-CoA. (2E)-5-Methylhexa-2,4-dienoyl-CoA + H2O <=> 3-Hydroxy-5-methylhex-4-enoyl-CoA (R08093, EC 4.2.1.17). Catalysed by enoyl-CoA hydratase: BO218_08595.
  5-Methyl-3-oxo-4-hexenoyl-CoA => 3-Methylcrotonyl-CoA. 5-Methyl-3-oxo-4-hexenoyl-CoA + CoA <=> 3-Methylcrotonyl-CoA + Acetyl-CoA (R08095, EC 2.3.1.16). Catalysed by acetyl-CoA acyltransferase: BO218_04540.
  cis-2-Methyl-5-isopropylhexa-2,5-dienoyl-CoA => 3-Hydroxy-2,6-dimethyl-5-methylene-heptanoyl-CoA. cis-2-Methyl-5-isopropylhexa-2,5-dienoyl-CoA + H2O <=> 3-Hydroxy-2,6-dimethyl-5-methylene-heptanoyl-CoA (R06411, EC 4.2.1.17). Catalysed by enoyl-CoA hydratase: BO218_08595.
  trans-2-Methyl-5-isopropylhexa-2,5-dienoyl-CoA => 3-Hydroxy-2,6-dimethyl-5-methylene-heptanoyl-CoA. trans-2-Methyl-5-isopropylhexa-2,5-dienoyl-CoA + H2O <=> 3-Hydroxy-2,6-dimethyl-5-methylene-heptanoyl-CoA (R06412, EC 4.2.1.17). Catalysed by enoyl-CoA hydratase: BO218_08595.
  Links (R)-(+)-Citronellal and Citronellate. (R)-(+)-Citronellal + NAD+ + H2O <=> Citronellate + NADH + H+ (R08087, EC 1.2.1.-). Catalysed by citronellol/citronellal dehydrogenase: BO218_08755.
  Links (S)-(-)-Citronellal and Citronellate. (S)-(-)-Citronellal + NAD+ + H2O <=> Citronellate + NADH + H+ (R08096, EC 1.2.1.-). Catalysed by citronellol/citronellal dehydrogenase: BO218_08755.
  Links beta-Citronellol and (R)-(+)-Citronellal. beta-Citronellol + NAD+ <=> (R)-(+)-Citronellal + NADH + H+ (R10125, EC 1.1.1.-). Catalysed by citronellol/citronellal dehydrogenase: BO218_08755.
  Links (-)-Citronellol and (S)-(-)-Citronellal. (-)-Citronellol + NAD+ <=> (S)-(-)-Citronellal + NADH + H+ (R10126, EC 1.1.1.-). Catalysed by citronellol/citronellal dehydrogenase: BO218_08755.

[Compounds on the reference map, across all species]
Acetyl-CoA; 2-Methylpropanoyl-CoA; (+)-Camphor; (-)-Camphor; 3-(4-Methylpent-3-en-1-yl)pent-2-enedioyl-CoA; Geranial; Geraniol; Geranoyl-CoA; alpha-Pinene-oxide; 5-Oxo-1,2-campholide; (+)-Bornane-2,5-dione; 3-Methylcrotonyl-CoA; (+)-exo-5-Hydroxycamphor; (Z)-2-Methyl-5-isopropylhexa-2,5-dienal; 3-Hydroxy-3-(4-methylpent-3-en-1-yl)glutaryl-CoA; [(1R)-2,2,3-Trimethyl-5-oxocyclopent-3-enyl]acetyl-CoA; cis-Citral; (R)-(+)-Citronellal; beta-Citronellol; Nerol; alpha-Pinene; Pinocarvone; (S)-(-)-Citronellal; (-)-Citronellol; Myrtenol; Myrtenal; Myrtenic acid; Pinocarveol; trans-2-Methyl-5-isopropylhexa-2,5-dienal; trans-2-Methyl-5-isopropylhexa-2,5-dienoic acid; cis-2-Methyl-5-isopropylhexa-2,5-dienoic acid; trans-2-Methyl-5-isopropylhexa-2,5-dienoyl-CoA; cis-2-Methyl-5-isopropylhexa-2,5-dienoyl-CoA; 3-Hydroxy-2,6-dimethyl-5-methylene-heptanoyl-CoA; 2,6-Dimethyl-5-methylene-3-oxo-heptanoyl-CoA; 3-Isopropylbut-3-enoyl-CoA; 3-Isopropyl-3-butenoic acid; Geranic acid; Citronellate; Citronellyl-CoA; trans-Geranyl-CoA; 7-Methyl-3-oxo-6-octenoyl-CoA; (2E)-5-Methylhexa-2,4-dienoyl-CoA; 3-Hydroxy-5-methylhex-4-enoyl-CoA; 5-Methylhex-4-enoyl-CoA; 5-Methyl-3-oxo-4-hexenoyl-CoA; [(1R)-2,2,3-Trimethyl-5-oxocyclopent-3-enyl]acetate; Bornane-2,6-dione; [(2R)-3,3,4-Trimethyl-6-oxo-3,6-dihydro-1H-pyran-2-yl]acetyl-CoA; (+)-6-exo-Hydroxycamphor; (+)-6-endo-Hydroxycamphor; [(1S)-4-Hydroxy-2,2,3-trimethylcyclopent-3-enyl]acetate; (-)-Bornane-2,5-dione; (-)-5-Oxo-1,2-campholide; (-)-3-exo-Hydroxycamphor

[Related pathways]
  Valine, leucine and isoleucine degradation
